L-threonine biosynthesis in Magnaporthiopsis poae ATCC 64411

Class: Amino-acid biosynthesis. Proteins placed by automatic annotation (unreviewed entries).

Sub-pathway: L-threonine from L-aspartate
Step 3 of 5: homoserine dehydrogenase (EC 1.1.1.3). Genes: MAPG_05722 (A0A0C4E054)
  L-homoserine + NADP(+) = L-aspartate 4-semialdehyde + NADPH + H(+) [RHEA:15761]
